Alanine, aspartate and glutamate metabolism - Fusobacterium hwasookii
KEGG pathway fhw00250
Organism: Fusobacterium hwasookii (Prokaryotes > Bacteria > Fusobacteriota > Fusobacterium)
Derived from the reference map by orthology, which does not show that the pathway is active here.
Class: Metabolism > Amino acid metabolism

Reactions:
L-Glutamate <=> Ammonia + 2-Oxoglutarate. L-Glutamate + NAD+ + H2O <=> 2-Oxoglutarate + Ammonia + NADH + H+ (R00243, EC 1.4.1.2). Catalysed by glutamate dehydrogenase: RN87_05460.
L-Glutamate => L-Glutamine. ATP + L-Glutamate + Ammonia <=> ADP + Orthophosphate + L-Glutamine (R00253, EC 6.3.1.2). Catalysed by glutamine synthetase: RN87_09715.
L-Glutamine => Ammonia + L-Glutamate. L-Glutamine + H2O <=> L-Glutamate + Ammonia (R00256, EC 3.5.1.2, 6.3.5.5). Catalysed by glutaminase: RN87_04710; carbamoyl-phosphate synthase large subunit: RN87_05160; carbamoyl-phosphate synthase small subunit: RN87_05155.
L-Glutamine => Carbamoyl phosphate. 2 ATP + L-Glutamine + HCO3- + H2O <=> 2 ADP + Orthophosphate + L-Glutamate + Carbamoyl phosphate (R00575, EC 6.3.5.5). Catalysed by carbamoyl-phosphate synthase large subunit: RN87_05160; carbamoyl-phosphate synthase small subunit: RN87_05155.
L-Glutamine => D-Glucosamine 6-phosphate. L-Glutamine + D-Fructose 6-phosphate <=> L-Glutamate + D-Glucosamine 6-phosphate (R00768, EC 2.6.1.16). Catalysed by glutamine---fructose-6-phosphate transaminase (isomerizing): RN87_05295.
L-Glutamine => 5-Phosphoribosylamine. 5-Phosphoribosylamine + Diphosphate + L-Glutamate <=> L-Glutamine + 5-Phospho-alpha-D-ribose 1-diphosphate + H2O (R01072, EC 2.4.2.14). Catalysed by amidophosphoribosyltransferase: RN87_07825.
L-Aspartate <=> Oxaloacetate. L-Aspartate + 2-Oxoglutarate <=> Oxaloacetate + L-Glutamate (R00355, EC 2.6.1.1). Catalysed by aspartate aminotransferase: RN87_08730.
L-Aspartate => Oxaloacetate. L-Aspartate + H2O + Oxygen <=> Oxaloacetate + Ammonia + Hydrogen peroxide (R00357, EC 1.4.3.16). Catalysed by L-aspartate oxidase: RN87_02200.
L-Aspartate => L-Asparagine. ATP + L-Aspartate + Ammonia <=> AMP + Diphosphate + L-Asparagine (R00483, EC 6.3.1.1). Catalysed by aspartate--ammonia ligase: RN87_07145.
L-Asparagine => L-Aspartate. L-Asparagine + H2O <=> L-Aspartate + Ammonia (R00485, EC 3.5.1.1). Catalysed by L-asparaginase: RN87_07025.
L-Aspartate => N6-(1,2-Dicarboxyethyl)-AMP. GTP + IMP + L-Aspartate <=> GDP + Orthophosphate + N6-(1,2-Dicarboxyethyl)-AMP (R01135, EC 6.3.4.4). Catalysed by adenylosuccinate synthase: RN87_00565.
N6-(1,2-Dicarboxyethyl)-AMP => Fumarate. N6-(1,2-Dicarboxyethyl)-AMP <=> Fumarate + AMP (R01083, EC 4.3.2.2). Catalysed by adenylosuccinate lyase: RN87_09925.
L-Aspartate => N-Carbamoyl-L-aspartate. Carbamoyl phosphate + L-Aspartate <=> Orthophosphate + N-Carbamoyl-L-aspartate (R01397, EC 2.1.3.2). Catalysed by aspartate carbamoyltransferase catalytic subunit: RN87_05145.
